Protoheme biosynthesis in Chryseobacterium nematophagum

Class: Porphyrin-containing compound metabolism. Proteins placed by automatic annotation (unreviewed entries).

Sub-pathway: protoheme from protoporphyrin-IX
Step 1 of 1: protoporphyrin ferrochelatase (EC 4.98.1.1); coproporphyrin ferrochelatase (EC 4.99.1.9). Genes: hemH (D1632_16320, A0A3M7L6Q5)
  heme b + 2 H(+) = protoporphyrin IX + Fe(2+) [RHEA:22584]
  Fe-coproporphyrin III + 2 H(+) = coproporphyrin III + Fe(2+) [RHEA:49572]
